Phosphopantothenoylcysteine decarboxylase (PPCDC, UniProt Q58DB8)

Organism: Bos taurus
Copies in the complex: 3

Reactions catalysed:
4'-Phosphopantothenoylcysteine => Pantetheine 4'-phosphate + Carbon dioxide